Lipid metabolism > lipid trafficking > endoplasmic reticulum-plastid lipid transfer > phospholipid transverse translocation
Eragrostis curvula, MapMan bin assignment (PLAZA 5.0)

Identifier: 5.8.2.1
Parent bin: Lipid metabolism > lipid trafficking > endoplasmic reticulum-plastid lipid transfer
Child terms with annotated genes: Lipid metabolism > lipid trafficking > endoplasmic reticulum-plastid lipid transfer > phospholipid transverse translocation > ALA-ALIS flippase complex (22); Lipid metabolism > lipid trafficking > endoplasmic reticulum-plastid lipid transfer > phospholipid transverse translocation > phospholipid scramblase (1)

Lipid metabolism > lipid trafficking > endoplasmic reticulum-plastid lipid transfer > phospholipid transverse translocation > ALA-ALIS flippase complex (22):
EJB05_04160, EJB05_04175, EJB05_06809, EJB05_06812, EJB05_08231, EJB05_17544, EJB05_17565, EJB05_22684, EJB05_22691, EJB05_24545, EJB05_32392, EJB05_34561, EJB05_36688, EJB05_37233, EJB05_40776, EJB05_41299, EJB05_41861, EJB05_44862, EJB05_44868, EJB05_49587, EJB05_50251, EJB05_51283

Lipid metabolism > lipid trafficking > endoplasmic reticulum-plastid lipid transfer > phospholipid transverse translocation > phospholipid scramblase (1):
EJB05_39439
